L-isoleucine biosynthesis in Marinobacter oulmenensis

Class: Amino-acid biosynthesis. Proteins placed by automatic annotation (unreviewed entries).

Sub-pathway: 2-oxobutanoate from L-threonine
Step 1 of 1: threonine ammonia-lyase (EC 4.3.1.19). Genes: ilvA (HNR38_000302, A0A840U2C5)
  L-threonine = 2-oxobutanoate + NH4(+) [RHEA:22108]

Sub-pathway: L-isoleucine from 2-oxobutanoate
Step 1 of 4: acetolactate synthase (EC 2.2.1.6). Genes: HNR38_002644 (A0A840UAI9), HNR38_001859 (A0A840UDD3), HNR38_002645 (A0A840UFB2)
  2 pyruvate + H(+) = (2S)-2-acetolactate + CO2 [RHEA:25249]
Step 2 of 4: ketol-acid reductoisomerase (NADP(+)) (EC 1.1.1.86); ketol-acid reductoisomerase [NAD(P)(+)] (EC 1.1.1.383). Genes: ilvC (HNR38_002643, A0A840UNC7)
  (2R)-2,3-dihydroxy-3-methylbutanoate + NADP(+) = (2S)-2-acetolactate + NADPH + H(+) [RHEA:22068]
  (2R,3R)-2,3-dihydroxy-3-methylpentanoate + NADP(+) = (S)-2-ethyl-2-hydroxy-3-oxobutanoate + NADPH + H(+) [RHEA:13493]
Step 3 of 4: dihydroxy-acid dehydratase (EC 4.2.1.9). Genes: ilvD (HNR38_003195, A0A840UPB3)
  (2R,3R)-2,3-dihydroxy-3-methylpentanoate = (S)-3-methyl-2-oxopentanoate + H2O [RHEA:27694]
  (2R)-2,3-dihydroxy-3-methylbutanoate = 3-methyl-2-oxobutanoate + H2O [RHEA:24809]
Step 4 of 4: branched-chain-amino-acid transaminase (EC 2.6.1.42). Genes: ilvE (HNR38_002738, A0A840UDH1)
  L-valine + 2-oxoglutarate = 3-methyl-2-oxobutanoate + L-glutamate [RHEA:24813]
  L-isoleucine + 2-oxoglutarate = (S)-3-methyl-2-oxopentanoate + L-glutamate [RHEA:24801]
  L-leucine + 2-oxoglutarate = 4-methyl-2-oxopentanoate + L-glutamate [RHEA:18321]
